Organism: Helianthus annuus
Source: MapMan bin assignment (PLAZA 5.0)

Genes assigned to this bin (1):
- HanXRQChr01g0028241

MapMan bin: Secondary metabolism > terpenoids > carotenoid biosynthesis > xanthophylls > carotenoid hydroxylase activities > carotenoid epsilon-ring hydroxylase (LUT1)
Identifier: 9.1.6.2.1.3
Parent bin: Secondary metabolism > terpenoids > carotenoid biosynthesis > xanthophylls > carotenoid hydroxylase activities
